RNA processing > pre-mRNA splicing > U2-type-intron-specific major spliceosome > U2 small nuclear ribonucleoprotein particle (snRNP)
Asparagus officinalis, MapMan bin assignment (PLAZA 5.0)

Identifier: 16.2.1.2
Parent bin: RNA processing > pre-mRNA splicing > U2-type-intron-specific major spliceosome
Child terms with annotated genes: RNA processing > pre-mRNA splicing > U2-type-intron-specific major spliceosome > U2 small nuclear ribonucleoprotein particle (snRNP) > protein factor (U2A) (1); RNA processing > pre-mRNA splicing > U2-type-intron-specific major spliceosome > U2 small nuclear ribonucleoprotein particle (snRNP) > snRNP-associated protein (SR140) (2); RNA processing > pre-mRNA splicing > U2-type-intron-specific major spliceosome > U2 small nuclear ribonucleoprotein particle (snRNP) > U2AF pre-RNA splicing auxiliary factor heterodimer (6); RNA processing > pre-mRNA splicing > U2-type-intron-specific major spliceosome > U2 small nuclear ribonucleoprotein particle (snRNP) > protein factor (U2B) (1); RNA processing > pre-mRNA splicing > U2-type-intron-specific major spliceosome > U2 small nuclear ribonucleoprotein particle (snRNP) > splicing factor 3A complex (2); RNA processing > pre-mRNA splicing > U2-type-intron-specific major spliceosome > U2 small nuclear ribonucleoprotein particle (snRNP) > splicing factor 3B complex (10); RNA processing > pre-mRNA splicing > U2-type-intron-specific major spliceosome > U2 small nuclear ribonucleoprotein particle (snRNP) > pre-mRNA splicing factor (PHF5) (1); RNA processing > pre-mRNA splicing > U2-type-intron-specific major spliceosome > U2 small nuclear ribonucleoprotein particle (snRNP) > pre-mRNA splicing factor (SPF30) (1); RNA processing > pre-mRNA splicing > U2-type-intron-specific major spliceosome > U2 small nuclear ribonucleoprotein particle (snRNP) > pre-mRNA splicing factor (SPF31) (2); RNA processing > pre-mRNA splicing > U2-type-intron-specific major spliceosome > U2 small nuclear ribonucleoprotein particle (snRNP) > pre-mRNA splicing factor (SFPS/DRT111) (1); RNA processing > pre-mRNA splicing > U2-type-intron-specific major spliceosome > U2 small nuclear ribonucleoprotein particle (snRNP) > pre-mRNA splicing factor (SF1) (4)

RNA processing > pre-mRNA splicing > U2-type-intron-specific major spliceosome > U2 small nuclear ribonucleoprotein particle (snRNP) > protein factor (U2A) (1):
- evm.TU.AsparagusV1_10.394.V1.1

RNA processing > pre-mRNA splicing > U2-type-intron-specific major spliceosome > U2 small nuclear ribonucleoprotein particle (snRNP) > snRNP-associated protein (SR140) (2):
evm.TU.AsparagusV1_01.3429.V1.1, evm.TU.AsparagusV1_05.1771.V1.1

RNA processing > pre-mRNA splicing > U2-type-intron-specific major spliceosome > U2 small nuclear ribonucleoprotein particle (snRNP) > U2AF pre-RNA splicing auxiliary factor heterodimer (6):
- evm.TU.AsparagusV1_01.195.V1.1
- evm.TU.AsparagusV1_01.3387.V1.1
- evm.TU.AsparagusV1_01.925.V1.1
- evm.TU.AsparagusV1_03.2617.V1.1
- evm.TU.AsparagusV1_05.3113.V1.1
- evm.TU.AsparagusV1_08.1153.V1.1

RNA processing > pre-mRNA splicing > U2-type-intron-specific major spliceosome > U2 small nuclear ribonucleoprotein particle (snRNP) > protein factor (U2B) (1):
- evm.TU.AsparagusV1_02.410.V1.1

RNA processing > pre-mRNA splicing > U2-type-intron-specific major spliceosome > U2 small nuclear ribonucleoprotein particle (snRNP) > splicing factor 3A complex (2):
evm.TU.AsparagusV1_03.181.V1.1, evm.TU.AsparagusV1_10.1757.V1.1

RNA processing > pre-mRNA splicing > U2-type-intron-specific major spliceosome > U2 small nuclear ribonucleoprotein particle (snRNP) > splicing factor 3B complex (10):
evm.TU.AsparagusV1_03.2414.V1.1, evm.TU.AsparagusV1_05.2350.V1.1, evm.TU.AsparagusV1_05.3583.V1.1, evm.TU.AsparagusV1_05.3585.V1.1, evm.TU.AsparagusV1_06.1131.V1.1, evm.TU.AsparagusV1_07.2135.V1.1, evm.TU.AsparagusV1_08.3055.V1.1, evm.TU.AsparagusV1_09.1664.V1.1, evm.TU.AsparagusV1_10.1303.V1.1, evm.TU.AsparagusV1_Unassigned.1202.V1.1

RNA processing > pre-mRNA splicing > U2-type-intron-specific major spliceosome > U2 small nuclear ribonucleoprotein particle (snRNP) > pre-mRNA splicing factor (PHF5) (1):
- evm.TU.AsparagusV1_02.1112.V1.1

RNA processing > pre-mRNA splicing > U2-type-intron-specific major spliceosome > U2 small nuclear ribonucleoprotein particle (snRNP) > pre-mRNA splicing factor (SPF30) (1):
evm.TU.AsparagusV1_02.597.V1.1

RNA processing > pre-mRNA splicing > U2-type-intron-specific major spliceosome > U2 small nuclear ribonucleoprotein particle (snRNP) > pre-mRNA splicing factor (SPF31) (2):
- evm.TU.AsparagusV1_03.1429.V1.1
- evm.TU.AsparagusV1_07.3697.V1.1

RNA processing > pre-mRNA splicing > U2-type-intron-specific major spliceosome > U2 small nuclear ribonucleoprotein particle (snRNP) > pre-mRNA splicing factor (SFPS/DRT111) (1):
evm.TU.AsparagusV1_08.3547.V1.1

RNA processing > pre-mRNA splicing > U2-type-intron-specific major spliceosome > U2 small nuclear ribonucleoprotein particle (snRNP) > pre-mRNA splicing factor (SF1) (4):
- evm.TU.AsparagusV1_09.1346.V1.1
- evm.TU.AsparagusV1_04.865.V1.1
- evm.TU.AsparagusV1_04.789.V1.1
- evm.TU.AsparagusV1_02.1060.V1.1
